Fanconi anemia pathway - Komagataella phaffii
KEGG pathway ppa03460
Organism: Komagataella phaffii (Eukaryotes > Fungi > Ascomycetes > Pichiomycetes)
Derived from the reference map by orthology, which does not show that the pathway is active here.
Class: Genetic Information Processing > Replication and repair

The Fanconi anemia pathway is required for the efficient repair of damaged DNA, especially interstrand cross-links (ICLs). DNA ICL is directly recognized by FANCM and associated proteins, that recruit the FA core complex. The FA core complex monoubiquitinates FANCD2 and FANCI. The monoubiquitinated FANCD2/FANCI becomes an active form and interacts with a series of DNA repair proteins and facilitates downstream repair pathways. Fanconi anemia is caused by mutations in one of at least 13 FA genes and is characterized by congenital growth abnormalities, bone marrow failure and cancer predisposition.

## Interactions and regulation (reference wiring, genes placed by orthology)
* Key: -> activation, -| inhibition, => induced expression, =| repressed expression, --- binding, -+- dissociation, ..> indirect effect, -/- lost interaction, ... state change.
* the complex of PAS_FragB_0056 [BLM] + PAS_chr2-2_0181 [NCE4] + PAS_chr1-1_0242 [TOP3] --- PAS_chr1-1_0113 [RFA1]/PAS_chr4_0034 [RFA2]/PAS_chr3_0961 [RPA3]

## Genes
* PAS_chr3_0147: Essential DNA-binding protein specific to single-stranded yeast telomeric DNA repeats, required for [K11137]
* PAS_chr3_0158: Putative protein of unknown function [K15361]
* PAS_chr3_0904: Strand exchange protein, forms a helical filament with DNA that searches for homology [K04482]
* PAS_chr2-1_0165: Protein required for mismatch repair in mitosis and meiosis as well as crossing over during meiosis [K08734]
* PAS_chr4_0124: ATP-binding protein required for mismatch repair in mitosis and meiosis [K10858]
* PAS_chr2-1_0768: Deoxycytidyl transferase, forms a complex with the subunits of DNA polymerase zeta, Rev3p and Rev7p [K03515; EC 2.7.7.-]
* PAS_chr2-1_0697: Catalytic subunit of DNA polymerase zeta, which is involved in DNA repair and translesion synthesis [K02350; EC 2.7.7.7]
* PAS_chr4_0125: hypothetical protein [K03508; EC 2.7.7.7]
* PAS_chr1-4_0703: hypothetical protein [K03509; EC 2.7.7.7]
* PAS_chr2-2_0181: hypothetical protein [K15364]
* PAS_chr1-1_0242: DNA Topoisomerase III, conserved protein that functions in a complex with Sgs1p and Rmi1p [K03165; EC 5.6.2.1]
* PAS_FragB_0056: ATP-dependent helicase [K10901; EC 5.6.2.4]
* PAS_chr1-1_0113: Subunit of heterotrimeric Replication Protein A (RPA) [K07466]
* PAS_chr4_0034: Subunit of heterotrimeric Replication Protein A (RPA) [K10739]
* PAS_chr3_0961: hypothetical protein [K10740]
* PAS_chr2-1_0135: Helix-hairpin-helix protein, involved in DNA repair and replication fork stability [K08991; EC 3.1.22.-]
* PAS_chr2-1_0041: hypothetical protein [K10882; EC 3.1.22.-]
* PAS_chr2-2_0184: Single-stranded DNA endonuclease (with Rad10p) [K10848; EC 3.1.-.-]
* PAS_chr2-1_0195: Single-stranded DNA endonuclease (with Rad1p), cleaves single-stranded DNA during nucleotide excisio [K10849]
* PAS_chr1-3_0243: Subunit of a complex, with Slx4p, that hydrolyzes 5' branches from duplex DNA [K15078; EC 3.6.1.-]
* PAS_chr3_0813: hypothetical protein [K15079]
